Phospholipid metabolism in Agromyces hippuratus

Class: Lipid metabolism. Proteins placed by automatic annotation (unreviewed entries).

Other members. Genes: BJY17_000440 (A0A852WUN7), BJY17_000302 (A0A852X080)
